L-isoleucine biosynthesis in Pseudothauera lacus

Class: Amino-acid biosynthesis. Proteins placed by automatic annotation (unreviewed entries).

Sub-pathway: 2-oxobutanoate from L-threonine
Step 1 of 1: threonine ammonia-lyase (EC 4.3.1.19). Genes: ilvA (C8261_11890, A0A2T4IE15)
  L-threonine = 2-oxobutanoate + NH4(+) [RHEA:22108]

Sub-pathway: L-isoleucine from 2-oxobutanoate
Step 1 of 4: acetolactate synthase (EC 2.2.1.6). Genes: C8261_15585 (A0A2T4IBQ3), C8261_15580 (A0A2T4IBS4), C8261_05360 (A0A2T4II36), C8261_05355 (A0A2T4II71)
  2 pyruvate + H(+) = (2S)-2-acetolactate + CO2 [RHEA:25249]
Step 2 of 4: ketol-acid reductoisomerase (NADP(+)) (EC 1.1.1.86); ketol-acid reductoisomerase [NAD(P)(+)] (EC 1.1.1.383). Genes: ilvC (C8261_15590, A0A2T4IBQ4)
  (2R)-2,3-dihydroxy-3-methylbutanoate + NADP(+) = (2S)-2-acetolactate + NADPH + H(+) [RHEA:22068]
  (2R,3R)-2,3-dihydroxy-3-methylpentanoate + NADP(+) = (S)-2-ethyl-2-hydroxy-3-oxobutanoate + NADPH + H(+) [RHEA:13493]
Step 3 of 4: dihydroxy-acid dehydratase (EC 4.2.1.9). Genes: ilvD (C8261_03720, A0A2T4IJ37)
  (2R)-2,3-dihydroxy-3-methylbutanoate = 3-methyl-2-oxobutanoate + H2O [RHEA:24809]
  (2R,3R)-2,3-dihydroxy-3-methylpentanoate = (S)-3-methyl-2-oxopentanoate + H2O [RHEA:27694]
Step 4 of 4: branched-chain-amino-acid transaminase (EC 2.6.1.42). Genes: ilvE (C8261_11405, A0A2T4IEH1)
  L-isoleucine + 2-oxoglutarate = (S)-3-methyl-2-oxopentanoate + L-glutamate [RHEA:24801]
  L-valine + 2-oxoglutarate = 3-methyl-2-oxobutanoate + L-glutamate [RHEA:24813]
  L-leucine + 2-oxoglutarate = 4-methyl-2-oxopentanoate + L-glutamate [RHEA:18321]
